Do017860.1 targets
Dichanthelium oligosanthes, PlantRegMap

Method: promoter motif matches that lie in conserved elements or pass the FunTFBS conservation filter

Targets with a functional binding site (FunTFBS) (8):
Do003276.1, Do003974.1, Do007643.1, Do008566.1, Do014327.1, Do023391.1, Do028302.1, Do028347.1

Targets with a motif in a conserved element (38):
Do004728.1, Do001286.1, Do024627.1, Do015186.1, Do020589.1, Do000548.1, Do010892.1, Do003744.1, Do015266.1, Do024049.1, Do007888.1, Do018120.1, Do003599.1, Do023005.1, Do024029.1, Do006383.1, Do002562.1, Do013377.1, Do006731.1, Do013568.1, Do015029.1, Do029668.1, Do014482.1, Do009202.1, Do004078.1,
Do017570.1, Do020714.1, Do012218.1, Do014445.1, Do013391.1, Do019991.1, Do013573.1, Do008125.1, Do015380.1, Do009757.1, Do022966.1, Do010170.1, Do018632.1
